A KEGG organism pathway
Organism: Halomonas cupida (Prokaryotes > Bacteria > other Gammaproteobacteria > Halomonas)
The steps and any description are KEGG's general ones. This genome's genes are matched to them by orthology.

Genes:
* MRB56_00955: M15 family metallopeptidase [K08641; EC 3.4.13.22]
* MRB56_14335: D-alanine--D-alanine ligase [K01921; EC 6.3.2.4]
* alr (MRB56_18275): (GenBank) alanine racemase [K01775; EC 5.1.1.1]
* MRB56_14365: UDP-N-acetylmuramoyl-tripeptide--D-alanyl-D-alanine ligase [K01929; EC 6.3.2.10]
* mraY (MRB56_14360): (GenBank) phospho-N-acetylmuramoyl-pentapeptide-transferase [K01000; EC 2.7.8.13]
* murG (MRB56_14345): (GenBank) undecaprenyldiphospho-muramoylpentapeptide beta-N-acetylglucosaminyltransferase [K02563; EC 2.4.1.227]

The pathway described above: Vancomycin resistance - Halomonas cupida
KEGG pathway hck01502
Class: Human Diseases > Drug resistance: antimicrobial
